Organism: Marchantia polymorpha
Source: MapMan bin assignment (PLAZA 5.0)

Genes assigned to this bin (1):
- Mapoly1495s0001

MapMan bin: Coenzyme metabolism > molybdenum cofactor biosynthesis > molybdenum ion insertion > bifunctional molybdopterin adenylyltransferase and molybdenumtransferase (CNX1)
Identifier: 7.1.3.1
Parent bin: Coenzyme metabolism > molybdenum cofactor biosynthesis > molybdenum ion insertion
